A KEGG organism pathway
Organism: Geobacter sulfurreducens PCA (Prokaryotes > Bacteria > Thermodesulfobacteriota > Geobacter)
Derived from the reference map by orthology, which does not show that the pathway is active here.

[Reaction sequence 1]
(1) Acetyl-CoA + Oxaloacetate <=> Citrate. Citrate + CoA <=> Acetyl-CoA + H2O + Oxaloacetate (R00351, EC 2.3.3.1). Catalysed by citrate synthase: gltA (GSU1106).
(2) Citrate <=> Isocitrate. Citrate <=> cis-Aconitate + H2O (R01325, EC 4.2.1.3). Catalysed by aconitate hydratase: acnA (GSU0846), GSU2445; aconitate hydratase 2 / 2-methylisocitrate dehydratase: acnB (GSU1660). Then: Isocitrate <=> cis-Aconitate + H2O (R01900, EC 4.2.1.3). Catalysed by aconitate hydratase: acnA, GSU2445; aconitate hydratase 2 / 2-methylisocitrate dehydratase: acnB. Alternatively: Citrate <=> Isocitrate (R01324, EC 4.2.1.3). Catalysed by aconitate hydratase: acnA, GSU2445; aconitate hydratase 2 / 2-methylisocitrate dehydratase: acnB.
(3) Isocitrate => 2-Oxoglutarate. Isocitrate + NADP+ <=> Oxalosuccinate + NADPH + H+ (R01899, EC 1.1.1.42). Catalysed by isocitrate dehydrogenase: icd (GSU1465). Then: Oxalosuccinate <=> 2-Oxoglutarate + CO2 (R00268, EC 1.1.1.42). Catalysed by isocitrate dehydrogenase: icd. Alternatively: Isocitrate + NADP+ <=> 2-Oxoglutarate + CO2 + NADPH + H+ (R00267, EC 1.1.1.42). Catalysed by isocitrate dehydrogenase: icd.
(4) 2-Oxoglutarate + Enzyme N6-(lipoyl)lysine => [Dihydrolipoyllysine-residue succinyltransferase] S-succinyldihydrolipoyllysine. 2-Oxoglutarate + Thiamin diphosphate <=> 3-Carboxy-1-hydroxypropyl-ThPP + CO2 (R00621, EC 1.2.4.2). Catalysed by 2-oxoglutarate dehydrogenase E1 component: sucA (GSU2449). Then: 3-Carboxy-1-hydroxypropyl-ThPP + Enzyme N6-(lipoyl)lysine <=> [Dihydrolipoyllysine-residue succinyltransferase] S-succinyldihydrolipoyllysine + Thiamin diphosphate (R03316, EC 1.2.4.2). Catalysed by 2-oxoglutarate dehydrogenase E1 component: sucA. Alternatively: 2-Oxoglutarate + Enzyme N6-(lipoyl)lysine <=> [Dihydrolipoyllysine-residue succinyltransferase] S-succinyldihydrolipoyllysine + CO2 (R01700, EC 1.2.4.2). Catalysed by 2-oxoglutarate dehydrogenase E1 component: sucA.
(5) [Dihydrolipoyllysine-residue succinyltransferase] S-succinyldihydrolipoyllysine <=> Succinyl-CoA + Enzyme N6-(dihydrolipoyl)lysine. Succinyl-CoA + Enzyme N6-(dihydrolipoyl)lysine <=> CoA + [Dihydrolipoyllysine-residue succinyltransferase] S-succinyldihydrolipoyllysine (R02570, EC 2.3.1.61). Catalysed by 2-oxoglutarate dehydrogenase E2 component (dihydrolipoamide succinyltransferase): sucB (GSU2448).
(6) Enzyme N6-(dihydrolipoyl)lysine <=> Enzyme N6-(lipoyl)lysine. Enzyme N6-(dihydrolipoyl)lysine + NAD+ <=> Enzyme N6-(lipoyl)lysine + NADH + H+ (R07618, EC 1.8.1.4). Catalysed by dihydrolipoyl dehydrogenase: lpdA-1 (GSU2446), lpdA-2 (GSU2588).
Alternative to steps 4-5: 2-Oxoglutarate <=> Succinyl-CoA. 2 Reduced ferredoxin + Succinyl-CoA + CO2 + 2 H+ <=> 2 Oxidized ferredoxin + 2-Oxoglutarate + CoA (R01197, EC 1.2.7.11, 1.2.7.3). Catalysed by 2-oxoglutarate/2-oxoacid ferredoxin oxidoreductase subunit alpha: korA (GSU1468), vorA (GSU1861); 2-oxoglutarate/2-oxoacid ferredoxin oxidoreductase subunit beta: korB (GSU1469), vorB (GSU1860); 2-oxoglutarate ferredoxin oxidoreductase subunit delta: korD (GSU1467), vorD (GSU1862); 2-oxoglutarate ferredoxin oxidoreductase subunit gamma: korC (GSU1470), vorC (GSU1859).
(7) Succinyl-CoA <=> Succinate. ATP + Succinate + CoA <=> ADP + Orthophosphate + Succinyl-CoA (R00405, EC 6.2.1.5). Catalysed by succinyl-CoA synthetase alpha subunit: sucD (GSU1059); succinyl-CoA synthetase beta subunit: sucC (GSU1058).
(8) Succinate <=> Fumarate. Quinone + Succinate <=> Hydroquinone + Fumarate (R02164, EC 1.3.5.1). Catalysed by succinate dehydrogenase flavoprotein subunit: frdA (GSU1177); succinate dehydrogenase iron-sulfur subunit: frdB (GSU1178); succinate dehydrogenase cytochrome b subunit: frdC (GSU1176).
(9) Fumarate <=> (S)-Malate. (S)-Malate <=> Fumarate + H2O (R01082, EC 4.2.1.2). Catalysed by fumarate hydratase, class I: fumB (GSU0994).
(10) (S)-Malate <=> Oxaloacetate. (S)-Malate + NAD+ <=> Oxaloacetate + NADH + H+ (R00342, EC 1.1.1.37). Catalysed by malate dehydrogenase: mdh (GSU1466).

[Reaction sequence 2]
(1) Pyruvate + Thiamin diphosphate => 2-(alpha-Hydroxyethyl)thiamine diphosphate. Pyruvate + Thiamin diphosphate <=> 2-(alpha-Hydroxyethyl)thiamine diphosphate + CO2 (R00014, EC 1.2.4.1). Catalysed by pyruvate dehydrogenase E1 component subunit alpha: pdhA (GSU2443), bkdA (GSU2654); pyruvate dehydrogenase E1 component subunit beta: pdhB (GSU2436), bkdB (GSU2655).
(2) 2-(alpha-Hydroxyethyl)thiamine diphosphate + Enzyme N6-(lipoyl)lysine <=> [Dihydrolipoyllysine-residue acetyltransferase] S-acetyldihydrolipoyllysine + Thiamin diphosphate (R03270, EC 1.2.4.1). Catalysed by pyruvate dehydrogenase E1 component subunit alpha: pdhA, bkdA; pyruvate dehydrogenase E1 component subunit beta: pdhB, bkdB.
(3) [Dihydrolipoyllysine-residue acetyltransferase] S-acetyldihydrolipoyllysine <=> Acetyl-CoA + Enzyme N6-(dihydrolipoyl)lysine. Acetyl-CoA + Enzyme N6-(dihydrolipoyl)lysine <=> CoA + [Dihydrolipoyllysine-residue acetyltransferase] S-acetyldihydrolipoyllysine (R02569, EC 2.3.1.12). Catalysed by pyruvate dehydrogenase E2 component (dihydrolipoyllysine-residue acetyltransferase): aceF (GSU2435), bkdF (GSU2656).
Alternative to steps 1-3: Pyruvate => Acetyl-CoA. Pyruvate + CoA + NAD+ <=> Acetyl-CoA + CO2 + NADH + H+ (R00209, EC 1.2.1.104). Catalysed by pyruvate dehydrogenase E1 component subunit alpha: pdhA, bkdA; pyruvate dehydrogenase E1 component subunit beta: pdhB, bkdB; dihydrolipoyl dehydrogenase: lpdA-1, lpdA-2; pyruvate dehydrogenase E2 component (dihydrolipoyllysine-residue acetyltransferase): aceF, bkdF. Alternatively: 2 Reduced ferredoxin + Acetyl-CoA + CO2 + 2 H+ <=> 2 Oxidized ferredoxin + Pyruvate + CoA (R01196, EC 1.2.7.1, 1.2.7.11). Catalysed by 2-oxoglutarate/2-oxoacid ferredoxin oxidoreductase subunit alpha: korA, vorA; 2-oxoglutarate/2-oxoacid ferredoxin oxidoreductase subunit beta: korB, vorB; pyruvate-ferredoxin/flavodoxin oxidoreductase: por (GSU0097). Alternatively: Pyruvate + CoA + Oxidized flavodoxin <=> Acetyl-CoA + CO2 + Reduced flavodoxin (R10866, EC 1.2.8.1). Catalysed by pyruvate-ferredoxin/flavodoxin oxidoreductase: por.
(4) Enzyme N6-(dihydrolipoyl)lysine <=> Enzyme N6-(lipoyl)lysine. Reaction R07618 (lpdA-1, lpdA-2), as in step 6 of reaction sequence 1.

[Further reactions]
Oxaloacetate => Phosphoenolpyruvate. GTP + Oxaloacetate <=> GDP + Phosphoenolpyruvate + CO2 (R00431, EC 4.1.1.32). Catalysed by phosphoenolpyruvate carboxykinase (GTP): pckA (GSU3385).
Oxaloacetate => Phosphoenolpyruvate. ITP + Oxaloacetate <=> IDP + Phosphoenolpyruvate + CO2 (R00726, EC 4.1.1.32). Catalysed by phosphoenolpyruvate carboxykinase (GTP): pckA.
Pyruvate => Oxaloacetate. ATP + Pyruvate + HCO3- <=> ADP + Orthophosphate + Oxaloacetate (R00344, EC 6.4.1.1). Catalysed by pyruvate carboxylase: pyc (GSU2428).

[Compounds on the reference map, across all species]
Pyruvate; Acetyl-CoA; 2-Oxoglutarate; Oxaloacetate; Succinate; Thiamin diphosphate; Phosphoenolpyruvate; Succinyl-CoA; Fumarate; (S)-Malate; Citrate; Isocitrate; cis-Aconitate; 2-(alpha-Hydroxyethyl)thiamine diphosphate; Oxalosuccinate; 3-Carboxy-1-hydroxypropyl-ThPP; Enzyme N6-(lipoyl)lysine; Enzyme N6-(dihydrolipoyl)lysine; [Dihydrolipoyllysine-residue succinyltransferase] S-succinyldihydrolipoyllysine; [Dihydrolipoyllysine-residue acetyltransferase] S-acetyldihydrolipoyllysine

The pathway described above: Citrate cycle (TCA cycle) - Geobacter sulfurreducens PCA
KEGG pathway gsu00020
Class: Metabolism > Carbohydrate metabolism

The citrate cycle (TCA cycle, Krebs cycle) is an important aerobic pathway for the final steps of the oxidation of carbohydrates and fatty acids. The cycle starts with acetyl-CoA, the activated form of acetate, derived from glycolysis and pyruvate oxidation for carbohydrates and from beta oxidation of fatty acids. The two-carbon acetyl group in acetyl-CoA is transferred to the four-carbon compound of oxaloacetate to form the six-carbon compound of citrate. In a series of reactions two carbons in citrate are oxidized to CO2 and the reaction pathway supplies NADH for use in the oxidative phosphorylation and other metabolic processes. The pathway also supplies important precursor metabolites including 2-oxoglutarate. At the end of the cycle the remaining four-carbon part is transformed back to oxaloacetate. According to the genome sequence data, many organisms seem to lack genes for the full cycle, but contain genes for specific segments.

[Modules complete in this genome]
Citrate cycle, first carbon oxidation, oxaloacetate => 2-oxoglutarate (M00010)
Citrate cycle, second carbon oxidation, 2-oxoglutarate => oxaloacetate (M00011)
Gluconeogenesis, oxaloacetate => fructose-6P (M00003)
Citrate cycle (TCA cycle, Krebs cycle) (M00009)
Pyruvate oxidation, pyruvate => acetyl-CoA (M00307)

[Related pathways]
Glycolysis / Gluconeogenesis; Ascorbate and aldarate metabolism; Fatty acid biosynthesis; Fatty acid degradation; Oxidative phosphorylation; Arginine biosynthesis; Alanine, aspartate and glutamate metabolism; Valine, leucine and isoleucine degradation; Tyrosine metabolism; D-Amino acid metabolism; Glyoxylate and dicarboxylate metabolism
